EMBL GEMs Pseudaminobacter salicylatoxidans KCT001: Citric Acid Cycle
Organism: Pseudaminobacter salicylatoxidans KCT001
10 reactions and 12 genes.
The model file names no subsystems; reactions are grouped by the subsystem or pathway that their identifiers have in BiGG, VMH, KEGG or MetaCyc, so a group may be only a fragment of its pathway.

1. Oxoglutarate dehydrogenase (dihydrolipoamide S-succinyltransferase), EC 2.3.1.61
   CoA + S Succinyldihydrolipoamide => Succinyl-CoA + Dihydrolipoamide  (cytosol)
   Genes: WP_019170129.1 or WP_019170751.1

2. Succinyl-CoA synthetase (ADP-forming), EC 6.2.1.5
   ATP + CoA + Succinate <=> ADP + Phosphate + Succinyl-CoA  (cytosol)
   Genes: (WP_019170753.1 and WP_019170971.1) or (WP_019170970.1 and WP_019170971.1) or (WP_019170970.1 and WP_019170976.1)

3. Fumarase, EC 4.2.1.2
   Fumarate + H2O <=> L-Malate  (cytosol)
   Genes: WP_019173596.1

4. Malate dehydrogenase, EC 1.1.1.37
   L-Malate + NAD+ <=> H+ + NADH + Oxaloacetate  (cytosol)
   Genes: WP_019170755.1

5. Citrate synthase, EC 2.3.3.3
   Acetyl-CoA + H2O + Oxaloacetate => Citrate + CoA + H+  (cytosol)
   Genes: WP_019173441.1

6. Aconitase, EC 4.2.1.3
   Citrate <=> Isocitrate  (cytosol)
   Genes: WP_019170773.1

7. Aconitase (half-reaction B, Isocitrate hydro-lyase), EC 4.2.1.3
   Cis-Aconitate + H2O <=> Isocitrate  (cytosol)
   Genes: WP_019170773.1

8. Aconitase (half-reaction A, Citrate hydro-lyase), EC 4.2.1.3
   Citrate <=> Cis-Aconitate + H2O  (cytosol)
   Genes: WP_019170773.1

9. Citrate lyase, EC 4.1.3.6
   Citrate => Acetate + Oxaloacetate  (cytosol)
   Genes: WP_019171181.1

10. Succinate dehydrogenase, EC 1.3.5.1
   FADH2 + Fumarate => FAD + Succinate  (cytosol)
   Genes: WP_019170500.1

Genes: WP_019170773.1, WP_019170129.1, WP_019170751.1, WP_019171181.1, WP_019173441.1, WP_019173596.1, WP_019170755.1, WP_019170500.1, WP_019170753.1, WP_019170971.1, WP_019170970.1, WP_019170976.1